L-methionine biosynthesis via de novo pathway in Pediococcus stilesii

Class: Amino-acid biosynthesis. Proteins placed by automatic annotation (unreviewed entries).

Sub-pathway: L-homoserine from L-aspartate
Step 1 of 3: aspartate kinase (EC 2.7.2.4). Genes: IV81_GL001783 (A0A0R2L240)
  L-aspartate + ATP = 4-phospho-L-aspartate + ADP [RHEA:23776]
Step 2 of 3: aspartate-semialdehyde dehydrogenase (EC 1.2.1.11). Genes: asd (IV81_GL001790, A0A0R2L366)
  L-aspartate 4-semialdehyde + phosphate + NADP(+) = 4-phospho-L-aspartate + NADPH + H(+) [RHEA:24284]
